EMBL GEMs Solimonas flava DSM 18980: Amino Acid Metabolism
Organism: Solimonas flava DSM 18980
3 reactions and 4 genes.
The model file names no subsystems; reactions are grouped by the subsystem or pathway that their identifiers have in BiGG, VMH, KEGG or MetaCyc, so a group may be only a fragment of its pathway.

1. L-alanine dehydrogenase, EC 1.4.1.1
   L-Alanine + H2O + Nicotinamide adenine dinucleotide => H+ + Nicotinamide adenine dinucleotide - reduced + Ammonium + Pyruvate  (cytosol)
   Genes: WP_028009447.1

2. Ornithine transacetylase, EC 2.3.1.35
   N2-Acetyl-L-ornithine + L-Glutamate <=> N-Acetyl-L-glutamate + Ornithine  (cytosol)
   Genes: WP_028007603.1 or WP_028008999.1

3. Phosphoserine:homoserine phosphotransferase
   L-Homoserine + O-Phospho-L-serine => O-Phospho-L-homoserine + L-Serine  (cytosol)
   Genes: WP_028008992.1